# Sesquiterpenoid and triterpenoid biosynthesis - Fusarium musae
KEGG pathway fmu00909
Organism: Fusarium musae (Eukaryotes > Fungi > Ascomycetes > Sordariomycetes)
Derived from the reference map by orthology, which does not show that the pathway is active here.
Class: Metabolism > Metabolism of terpenoids and polyketides

Sesquiterpenoids (C15 terpenoids) are a group of terpenoids consisting of three isoprene units. They are derive from farnesyl diphosphate (FPP) and can be cyclized to produce various skeletal structures. Sesquiterpenoid biosynthesis begins with the loss of diphosphate from FPP under the action of sesquiterpene synthesis enzymes, generating an allylic cation that is highly susceptible to intramolecular attacks. Cyclization of the farnesyl cation may take place onto either of the remaining double bonds with the result that 6-, 10-, or 11-membered rings may be formed. Many sesquiterpenoids have been isolated from plants, fungi, marine organisms, and Streptomyces species. This map shows a few examples of acyclic and cyclic sesquiterpenoids.

Reactions
- trans,trans-Farnesyl diphosphate => Presqualene diphosphate. 2 trans,trans-Farnesyl diphosphate <=> Diphosphate + Presqualene diphosphate (R00702, EC 2.5.1.21). Catalysed by farnesyl-diphosphate farnesyltransferase: ERG6_1 (J7337_003937).
- Presqualene diphosphate => Squalene. Presqualene diphosphate + NADPH + H+ <=> Diphosphate + Squalene + NADP+ (R02872, EC 2.5.1.21). Catalysed by farnesyl-diphosphate farnesyltransferase: ERG6_1.
- Squalene => (S)-2,3-Epoxysqualene. Squalene + Oxygen + [Reduced NADPH---hemoprotein reductase] <=> (S)-2,3-Epoxysqualene + [Oxidized NADPH---hemoprotein reductase] + H2O (R02874, EC 1.14.14.17). Catalysed by squalene monooxygenase: J7337_004601.
